fatty acid beta-oxidation V (unsaturated, odd number, di-isomerase-dependent)

Organism: Arabidopsis thaliana Ler
Source: LerCyc enzyme list, placed on PMN pathways by enzyme name (computationally predicted pathway/genome database)

Identifier: PWY-6837
Pathway class: Fatty Acid Degradation
Linked pathways: a (2E)-2-enoyl-CoA -> fatty acid β-oxidation (peroxisome); a (5Z)-alkan-5-enoyl-CoA -> fatty acid β-oxidation (peroxisome)
Evidence in the reference record: computational

Summary (from the reference record of this pathway):
This is an alternative degradation route of fatty acids with cis-double bonds on odd-number carbons, for example, oleate, that was proposed after the identification of a delta3,5-delta2,4-dienoyl-CoA isomerase from yeast [PMID 10455114]. The physiological role of the yeast DCI1 however remains unclear since yeast mutants with a deletion in DCI1 showed no deficiency in utilization of oleate [PMID 10455114]. Later, this pathway was thought to be present in Arabidopsis based on the identification of the Arabidopsis DCI1 [PMID 16040662, 17434787]. No genetics data are available for the Arabidopsis DCI1 thus its physiological role in fatty acid degradation is still unclear. In this pathway, unsaturated fatty acids with cis-double bonds on odd-number carbons (i.e. a double bond on the 9th position in the case of oleate) are converted to cis-5-enoyl-CoA after two rounds of core beta oxidation cycle. Instead of continuing for another round of core beta-oxidation cycle which would yield cis-3-enoyl-CoA to enter fatty acid β-oxidation III (unsaturated, odd number), cis-5-enoyl-CoA once being oxidized to trans-2,cis-5-dienoyl-CoA exits the core beta oxidation. It is converted to trans-3,cis-5-dienoyl-CoA by delta3,delta2-enoyl-CoA isomerase. Trans-3,cis-5-dienoyl-CoA is then converted by the di-isomerase delta3,5-delta2,4-dienoyl-CoA isomerase to trans-2,trans-4-dienoyl-CoA. The latter is further converted to trans-3-enoyl-CoA by 2,4-dienoyl-CoA reductase. Finally, trans-3-enoyl-CoA is converted to trans-2-enoyl-CoA to reenter core beta oxidation for complete degradation.

Steps:
1. a (5Z)-alkan-5-enoyl-CoA + dioxygen => a (2E,5Z)-alka-2,5-dienoyl-CoA + hydrogen peroxide (EC 1.3.3.6; RXN-12518)
   enzyme: fatty-acyl coenzyme A oxidase, encoded by GENE-AXX17_AT4G19740, GENE-AXX17_AT2G32320
2. a (2E,5Z)-alka-2,5-dienoyl-CoA <=> a (3E,5Z)-alka-3,5-dienoyl-CoA (EC 5.3.3.8; RXN-12519)
   no enzyme is linked to this step in the database
3. a (3E,5Z)-alka-3,5-dienoyl-CoA => a (2E,4E)-2,4-dienoyl-CoA (EC 5.3.3.21; RXN-12520)
   enzyme: Delta3,5-Delta2,4-dienoyl-CoA isomerase, encoded by GENE-AXX17_AT5G41280
4. a (2E,4E)-2,4-dienoyl-CoA + NADPH => a (3E)-3-enoyl-CoA + NADP+ (EC 1.3.1.34; RXN-12521)
   no enzyme is linked to this step in the database
5. a (3E)-3-enoyl-CoA <=> a (2E)-2-enoyl-CoA (EC 5.3.3.8; RXN-7836)
   enzyme: enoyl-CoA isomerase, encoded by GENE-AXX17_AT1G59170, GENE-AXX17_AT3G06740, GENE-AXX17_AT4G16650, GENE-AXX17_AT4G16660, GENE-AXX17_AT4G33330

Genes (8): GENE-AXX17_AT4G19740, GENE-AXX17_AT2G32320, GENE-AXX17_AT5G41280, GENE-AXX17_AT1G59170, GENE-AXX17_AT3G06740, GENE-AXX17_AT4G16650, GENE-AXX17_AT4G16660, GENE-AXX17_AT4G33330
